Organism: Bacillus mesophilum. Proteins placed by automatic annotation (unreviewed entries).

Member: molybdopterin molybdotransferase (EC 2.10.1.1). Genes: F7732_16915 (A0A7V7RJE7), F7732_10100 (A0A7V7RL59), F7732_10095 (A0A7V7RL69)
  adenylyl-molybdopterin + molybdate = Mo-molybdopterin + AMP + H(+) [RHEA:35047]
Member: GTP 3',8-cyclase (EC 4.1.99.22). Genes: moaA (F7732_16925, A0A7V7RJA8)
  GTP + AH2 + S-adenosyl-L-methionine = (8S)-3',8-cyclo-7,8-dihydroguanosine 5'-triphosphate + 5'-deoxyadenosine + L-methionine + A + H(+) [RHEA:49576]
Member: cyclic pyranopterin monophosphate synthase (EC 4.6.1.17). Genes: moaC (F7732_19760, A0A7V7RIE4)
  (8S)-3',8-cyclo-7,8-dihydroguanosine 5'-triphosphate = cyclic pyranopterin phosphate + diphosphate [RHEA:49580]
Other members. Genes: F7732_09125 (A0A7V7UWS0)

Pathway: molybdopterin biosynthesis (cofactor biosynthesis) in Bacillus mesophilum.
